Organism: Bifidobacterium breve 689b
Source: Bifidobacterium_breve_689b_PGDB PathoLogic 1.0 (computationally predicted pathway/genome database)

Reaction steps:
1. a nascent peptidoglycan with (L-alanyl-γ-D-glutamyl-meso-2,6-diaminopimeloyl-D-alanyl-D-alanine) pentapeptide + β-D-GlcNAc-(1→4)-Mur2Ac(oyl-L-Ala-γ-D-Glu-DAP-D-Ala-D-Ala)-PP-Und => a nascent peptidoglycan with (L-alanyl-γ-D-glutamyl-meso-2,6-diaminopimeloyl-D-alanyl-D-alanine) pentapeptide + di-trans,octa-cis-undecaprenyl diphosphate (EC 2.4.1.129)
   enzyme: putative peptidoglycan glycosyltransferase FtsW, encoded by ftsW (KFKCNJGC_01310)
2. a nascent peptidoglycan with (L-alanyl-γ-D-glutamyl-meso-2,6-diaminopimeloyl-D-alanyl-D-alanine) pentapeptide + H2O => a nascent peptidoglycan with (L-alanyl-γ-D-glutamyl-meso-2,6-diaminopimeloyl-D-alanine) tetrapeptide + D-alanine (EC 3.4.16.4)
   enzyme: D-alanyl-D-alanine carboxypeptidase, encoded by dac (KFKCNJGC_01560)
3. a nascent peptidoglycan with (L-alanyl-γ-D-glutamyl-meso-2,6-diaminopimeloyl-D-alanine) tetrapeptide + glycine => a nascent peptidoglycan with (L-alanyl-γ-D-glutamyl-meso-2,6-diaminopimeloyl-glycine) tetrapeptide + D-alanine
   enzyme: Putative L,D-transpeptidase YciB, encoded by yciB (KFKCNJGC_01879)
4. a nascent peptidoglycan with (L-alanyl-γ-D-glutamyl-meso-2,6-diaminopimeloyl-glycine) tetrapeptide => a mature peptidoglycan with (L-alanyl-γ-D-glutamyl-meso-2,6-diaminopimeloyl-glycine) tetrapeptide + H+ + di-trans,octa-cis-undecaprenyl diphosphate
   no enzyme is linked to this step in the database
5. a nascent peptidoglycan with (L-alanyl-γ-D-glutamyl-meso-2,6-diaminopimeloyl-D-alanine) tetrapeptide + a peptidoglycan internal segment with (L-alanyl-γ-D-glutamyl-meso-2,6-diaminopimeloyl-D-alanine) tetrapeptide => a nascent peptidoglycan with L,D cross links (meso-diaminopimelate containing) + D-alanine
   enzyme: Putative L,D-transpeptidase YciB, encoded by yciB (KFKCNJGC_01879)
   follows step 2
6. a nascent peptidoglycan with L,D cross links (meso-diaminopimelate containing) => a mature peptidoglycan with L,D cross-links (meso-diaminopimelate containing) + di-trans,octa-cis-undecaprenyl diphosphate + H+
   no enzyme is linked to this step in the database
7. a nascent peptidoglycan with (L-alanyl-γ-D-glutamyl-meso-2,6-diaminopimeloyl-D-alanine) tetrapeptide + H2O => a nascent peptidoglycan with (L-alanyl-γ-D-glutamyl-meso-2,6-diaminopimelate) tripeptide + D-alanine (EC 3.4.17.13)
   no enzyme is linked to this step in the database
   follows step 2
8. a nascent peptidoglycan with (L-alanyl-γ-D-glutamyl-meso-2,6-diaminopimelate) tripeptide => a mature peptidoglycan with (L-alanyl-γ-D-glutamyl-meso-2,6-diaminopimelate) tripeptide + di-trans,octa-cis-undecaprenyl diphosphate + H+
   no enzyme is linked to this step in the database
9. a nascent peptidoglycan with (L-alanyl-γ-D-glutamyl-meso-2,6-diaminopimeloyl-D-alanine) tetrapeptide => a mature peptidoglycan (with L-alanyl-γ-D-glutamyl-meso-2,6-diaminopimeloyl-D-alanine tetrapeptide) + di-trans,octa-cis-undecaprenyl diphosphate + H+
   no enzyme is linked to this step in the database
   follows step 2
10. a peptidoglycan internal segment with (L-alanyl-γ-D-glutamyl-meso-2,6-diaminopimeloyl-D-alanine) tetrapeptide + a nascent peptidoglycan with (L-alanyl-γ-D-glutamyl-meso-2,6-diaminopimeloyl-D-alanyl-D-alanine) pentapeptide => a nascent peptidoglycan with D,D cross-links (meso-diaminopimelate containing) + D-alanine (EC 3.4.16.4)
   enzyme: D-alanyl-D-alanine carboxypeptidase, encoded by dac (KFKCNJGC_01560)
   follows step 1
11. a nascent peptidoglycan with D,D cross-links (meso-diaminopimelate containing) => a mature peptidoglycan with D,D cross-links (meso-diaminopimelate containing) + di-trans,octa-cis-undecaprenyl diphosphate + H+
   no enzyme is linked to this step in the database
12. a nascent peptidoglycan with (L-alanyl-γ-D-glutamyl-meso-2,6-diaminopimeloyl-D-alanyl-D-alanine) pentapeptide => a mature peptidoglycan with (L-alanyl-γ-D-glutamyl-meso-2,6-diaminopimeloyl-D-alanyl-D-alanine) pentapeptide + di-trans,octa-cis-undecaprenyl diphosphate + H+
   no enzyme is linked to this step in the database
   follows step 1

Genes (3): ftsW, dac, yciB

Pathway name: peptidoglycan maturation (meso-diaminopimelate containing)

Identifier: PWY0-1586
Pathway class: Peptidoglycan Biosynthesis
Evidence: computational
